Organism: Asparagus officinalis
Source: MapMan bin assignment (PLAZA 5.0)

De novo (7):
evm.TU.AsparagusV1_07.830.V1.1, evm.TU.AsparagusV1_09.92.V1.1, evm.TU.AsparagusV1_05.2724.V1.1, evm.TU.AsparagusV1_09.468.V1.1, evm.TU.AsparagusV1_06.128.V1.1, evm.TU.AsparagusV1_05.1234.V1.1, evm.TU.AsparagusV1_07.2159.V1.1

Salvage (3):
evm.TU.AsparagusV1_06.18.V1.1 evm.TU.AsparagusV1_08.2957.V1.1 evm.TU.AsparagusV1_06.1927.V1.1

MapMan bin: Carbohydrate metabolism > nucleotide sugar biosynthesis > UDP-N-acetylglucosamine biosynthesis
Identifier: 3.13.9
Parent bin: Carbohydrate metabolism > nucleotide sugar biosynthesis
Child terms with annotated genes: Carbohydrate metabolism > nucleotide sugar biosynthesis > UDP-N-acetylglucosamine biosynthesis > de novo biosynthesis (7); Carbohydrate metabolism > nucleotide sugar biosynthesis > UDP-N-acetylglucosamine biosynthesis > salvage biosynthesis (3)
